Phenylalanine metabolism - Hungateiclostridiaceae bacterium KB18
KEGG pathway ruk00360
Organism: Hungateiclostridiaceae bacterium KB18 (Prokaryotes > Bacteria > Clostridia > unclassified Oscillospiraceae)
Genes are placed on KEGG's reference pathway by orthology. The organism may not use every step.
Class: Metabolism > Amino acid metabolism

Reactions
- Phenylacetic acid => Phenylacetyl-CoA. ATP + Phenylacetic acid + CoA <=> AMP + Diphosphate + Phenylacetyl-CoA (R02539, EC 6.2.1.30). Catalysed by phenylacetate-CoA ligase: A4V00_04905.
- Phenylpyruvate <=> L-Phenylalanine. L-Phenylalanine + 2-Oxoglutarate <=> Phenylpyruvate + L-Glutamate (R00694, EC 2.6.1.9). Catalysed by histidinol-phosphate aminotransferase: A4V00_16720.
